Glycolysis in Candidatus Nanopelagicus abundans

Class: Carbohydrate degradation. Proteins placed by automatic annotation (unreviewed entries).

Sub-pathway: D-glyceraldehyde 3-phosphate and glycerone phosphate from D-glucose
Step 3 of 4: diphosphate--fructose-6-phosphate 1-phosphotransferase (EC 2.7.1.90). Genes: pfp (B1sIIB91_03690, A0A249L4V9)
  beta-D-fructose 6-phosphate + diphosphate = beta-D-fructose 1,6-bisphosphate + phosphate + H(+) [RHEA:13613]

Sub-pathway: D-glyceraldehyde 3-phosphate from glycerone phosphate
Step 1 of 1: triose-phosphate isomerase (EC 5.3.1.1). Genes: tpiA (B1sIIB91_03295, A0A249L4N9)
  D-glyceraldehyde 3-phosphate = dihydroxyacetone phosphate [RHEA:18585]

Sub-pathway: pyruvate from D-glyceraldehyde 3-phosphate
Step 2 of 5: phosphoglycerate kinase (EC 2.7.2.3). Genes: pgk (B1sIIB91_03300, A0A249L4T6)
  (2R)-3-phosphoglycerate + ATP = (2R)-3-phospho-glyceroyl phosphate + ADP [RHEA:14801]
Step 3 of 5: phosphoglycerate mutase (2,3-diphosphoglycerate-dependent) (EC 5.4.2.11); phosphoglycerate mutase (2,3-diphosphoglycerate-independent) (EC 5.4.2.12). Genes: gpmA (B1sIIB91_05350, A0A249L5D9)
  (2R)-2-phosphoglycerate = (2R)-3-phosphoglycerate [RHEA:15901]
Step 4 of 5: phosphopyruvate hydratase (EC 4.2.1.11). Genes: eno (B1sIIB91_05045, A0A249L5E5)
  (2R)-2-phosphoglycerate = phosphoenolpyruvate + H2O [RHEA:10164]
Step 5 of 5: pyruvate kinase (EC 2.7.1.40). Genes: B1sIIB91_03395 (A0A249L4G2)
  pyruvate + ATP = phosphoenolpyruvate + ADP + H(+) [RHEA:18157]

Not placed at a step:
Other members. Genes: B1sIIB91_02595 (A0A249L471)
